L-valine degradation in Rhinopithecus roxellana

Class: Amino-acid degradation. Proteins placed by automatic annotation (unreviewed entries).

Member: 3-hydroxyisobutyrate dehydrogenase (EC 1.1.1.31). Genes: HIBADH (A0A2K6NKB0)
  3-hydroxy-2-methylpropanoate + NAD(+) = 2-methyl-3-oxopropanoate + NADH + H(+) [RHEA:17681]
Member: 3-hydroxyisobutyryl-CoA hydrolase (EC 3.1.2.4). Genes: HIBCH (A0A2K6QAL2)
  3-hydroxy-2-methylpropanoyl-CoA + H2O = 3-hydroxy-2-methylpropanoate + CoA + H(+) [RHEA:20888]
